Organism: Spirodela polyrhiza
Source: MapMan bin assignment (MapMan store resource 545)

Genes assigned to this bin (1):
- spipo8g0026700

MapMan bin: Vesicle trafficking > multi-pathway trafficking regulation > target membrane fusion > SNARE membrane fusion complexes > R-type SNARE longin components > SEC22-group component
Identifier: 22.5.3.1.5.3
Parent bin: Vesicle trafficking > multi-pathway trafficking regulation > target membrane fusion > SNARE membrane fusion complexes > R-type SNARE longin components
